Organism: Dorcoceras hygrometricum
Source: PlantRegMap
Method: promoter scan with the factor's binding motif, no further support

Genes with the motif in their promoter (1107):
F511_05004, F511_35314, F511_29209, F511_10345, F511_45037, F511_30837, F511_01164, F511_26251, F511_25489, F511_07550, F511_46515, F511_45250, F511_08032, F511_16419, F511_05645, F511_22215, F511_24768, F511_39351, F511_44389, F511_30294, F511_31814, F511_36584, F511_37383, F511_39815, F511_32711,
F511_09473, F511_28549, F511_01365, F511_01018, F511_38392, F511_37387, F511_39872, F511_18363, F511_02701, F511_09097, F511_15493, F511_31088, F511_13008, F511_46298, F511_24031, F511_30517, F511_09141, F511_27632, F511_38425, F511_41087, F511_45118, F511_00577, F511_00980, F511_01168, F511_40628,
F511_31105, F511_12811, F511_21107, F511_38567, F511_18063, F511_36697, F511_27227, F511_05130, F511_02663, F511_15476, F511_15137, F511_27995, F511_40652, F511_12409, F511_13403, F511_22947, F511_27047, F511_43618, F511_28879, F511_18401, F511_02505, F511_05653, F511_26617, F511_12010, F511_18044,
F511_35874, F511_17532, F511_35400, F511_38347, F511_45397, F511_27045, F511_03567, F511_01790, F511_31804, F511_23840, F511_00518, F511_41488, F511_39472, F511_00682, F511_18869, F511_23682, F511_39056, F511_41129, F511_24422, F511_33860, F511_12658, F511_19177, F511_30570, F511_17694, F511_09236,
F511_13205, F511_24934, F511_04159, F511_17479, F511_08565, F511_31855, F511_27793, F511_20479, F511_08880, F511_38600, F511_28799, F511_43231, F511_21897, F511_42066, F511_17548, F511_31405, F511_41343, F511_43177, F511_12288, F511_08224, F511_39534, F511_24052, F511_16533, F511_37420, F511_40119,
F511_24899, F511_38824, F511_32774, F511_36492, F511_39137, F511_39298, F511_24372, F511_34848, F511_38696, F511_33818, F511_33641, F511_42847, F511_42745, F511_06533, F511_24631, F511_11721, F511_12810, F511_10009, F511_22671, F511_46900, F511_14083, F511_43479, F511_43887, F511_14527, F511_23110,
F511_29510, F511_29125, F511_15668, F511_25917, F511_19250, F511_10439, F511_06914, F511_34118, F511_46006, F511_37036, F511_18580, F511_14286, F511_01782, F511_20185, F511_08679, F511_32632, F511_11909, F511_03099, F511_44649, F511_16149, F511_40565, F511_34751, F511_22612, F511_45427, F511_45045,
F511_08957, F511_00185, F511_28090, F511_03077, F511_23999, F511_29055, F511_18848, F511_29499, F511_31452, F511_09128, F511_43049, F511_37622, F511_37882, F511_43693, F511_16510, F511_45066, F511_27784, F511_38997, F511_45251, F511_15950, F511_41584, F511_26761, F511_33927, F511_23230, F511_40856,
F511_15911, F511_12303, F511_38681, F511_39343, F511_02511, F511_40146, F511_25464, F511_07366, F511_45565, F511_20455, F511_34706, F511_19615, F511_19341, F511_17744, F511_42575, F511_31803, F511_25419, F511_17742, F511_42112, F511_44117, F511_30820, F511_10865, F511_21836, F511_45328, F511_10295,
F511_45674, F511_22570, F511_32029, F511_27028, F511_23503, F511_21027, F511_36323, F511_25589, F511_41037, F511_12310, F511_29630, F511_38662, F511_26486, F511_01861, F511_23940, F511_07764, F511_38651, F511_18008, F511_46158, F511_01111, F511_46440, F511_03227, F511_43224, F511_35562, F511_25288,
F511_20505, F511_19205, F511_16486, F511_43604, F511_44875, F511_43123, F511_04391, F511_09283, F511_26851, F511_37546, F511_31439, F511_31410, F511_25900, F511_17304, F511_33536, F511_13784, F511_05108, F511_19874, F511_25265, F511_11431, F511_30106, F511_37113, F511_08933, F511_37593, F511_07628,
F511_30064, F511_13983, F511_19294, F511_42265, F511_36989, F511_43218, F511_38210, F511_34104, F511_29559, F511_14597, F511_01426, F511_28425, F511_27470, F511_16820, F511_02804, F511_25022, F511_01677, F511_17379, F511_25142, F511_12734, F511_24820, F511_27026, F511_28523, F511_15688, F511_39295,
F511_19295, F511_02152, F511_46901, F511_29667, F511_16532, F511_39685, F511_37225, F511_14490, F511_07638, F511_00165, F511_30944, F511_42057, F511_37825, F511_16009, F511_36327, F511_27631, F511_03221, F511_11727, F511_43588, F511_42014, F511_06111, F511_15474, F511_10630, F511_31507, F511_29378,
F511_00744, F511_35274, F511_43934, F511_45595, F511_38524, F511_36844, F511_30930, F511_02429, F511_09059, F511_35197, F511_42926, F511_07832, F511_17594, F511_34868, F511_32870, F511_18704, F511_33875, F511_28052, F511_45189, F511_05277, F511_35505, F511_43324, F511_23899, F511_02160, F511_16407,
F511_41696, F511_15844, F511_10236, F511_23964, F511_06716, F511_15090, F511_45364, F511_18811, F511_30679, F511_23275, F511_34942, F511_30456, F511_37429, F511_18695, F511_40726, F511_44517, F511_15318, F511_44584, F511_27419, F511_36263, F511_07779, F511_00138, F511_28373, F511_36746, F511_01476,
F511_06447, F511_21237, F511_10913, F511_01403, F511_12864, F511_27064, F511_36699, F511_29158, F511_02795, F511_05708, F511_24026, F511_27390, F511_39215, F511_24145, F511_37167, F511_30977, F511_19789, F511_45086, F511_19211, F511_37542, F511_24651, F511_08318, F511_22290, F511_38541, F511_17021,
F511_36941, F511_30929, F511_28393, F511_16917, F511_41233, F511_21346, F511_31419, F511_32463, F511_07674, F511_39574, F511_33971, F511_06511, F511_27927, F511_39190, F511_37648, F511_18743, F511_41091, F511_23832, F511_30256, F511_11024, F511_43317, F511_38793, F511_29602, F511_45828, F511_20175,
F511_38309, F511_47178, F511_27476, F511_05576, F511_26633, F511_18252, F511_41403, F511_00297, F511_45205, F511_44466, F511_35070, F511_35686, F511_25983, F511_00328, F511_33838, F511_28428, F511_16878, F511_27271, F511_31251, F511_27404, F511_20486, F511_40032, F511_20365, F511_20468, F511_26323,
F511_13194, F511_46473, F511_23987, F511_18333, F511_29911, F511_46537, F511_28878, F511_35544, F511_14628, F511_05235, F511_21313, F511_09162, F511_35010, F511_21978, F511_40059, F511_37305, F511_41898, F511_08697, F511_39227, F511_03534, F511_25121, F511_44070, F511_26987, F511_22465, F511_44031,
F511_40435, F511_01469, F511_37997, F511_37655, F511_29865, F511_11562, F511_33547, F511_44095, F511_16653, F511_37768, F511_22216, F511_11003, F511_46124, F511_46967, F511_03891, F511_26065, F511_26374, F511_23640, F511_24121, F511_18816, F511_25492, F511_43549, F511_16550, F511_01077, F511_17775,
F511_29751, F511_29161, F511_27757, F511_04528, F511_21973, F511_46275, F511_40670, F511_19030, F511_19484, F511_44324, F511_02456, F511_30177, F511_13192, F511_33035, F511_14715, F511_27062, F511_43210, F511_46018, F511_29838, F511_26387, F511_25610, F511_17892, F511_28616, F511_26799, F511_18878,
F511_33534, F511_17597, F511_05545, F511_45267, F511_15747, F511_06636, F511_34034, F511_13091, F511_10451, F511_38353, F511_26071, F511_23768, F511_24057, F511_09935, F511_41665, F511_20155, F511_34612, F511_08589, F511_01673, F511_01763, F511_34623, F511_19896, F511_33437, F511_32789, F511_26994,
F511_42706, F511_07927, F511_09354, F511_45944, F511_20854, F511_13567, F511_38318, F511_13106, F511_44077, F511_45308, F511_34230, F511_29902, F511_42505, F511_29773, F511_03946, F511_08948, F511_23012, F511_31679, F511_11733, F511_33291, F511_30651, F511_44284, F511_43009, F511_46078, F511_33222,
F511_02652, F511_36594, F511_01354, F511_29966, F511_02940, F511_16751, F511_09137, F511_19771, F511_05150, F511_40206, F511_20098, F511_30443, F511_34249, F511_41200, F511_11966, F511_00993, F511_21921, F511_29267, F511_16365, F511_33167, F511_41379, F511_39669, F511_11830, F511_27136, F511_15347,
F511_35577, F511_46767, F511_36046, F511_34959, F511_08667, F511_23908, F511_24027, F511_02151, F511_22435, F511_14066, F511_09044, F511_23549, F511_47275, F511_17348, F511_34121, F511_13105, F511_41296, F511_14099, F511_03988, F511_10591, F511_42764, F511_11565, F511_11540, F511_30781, F511_35553,
F511_26632, F511_13223, F511_24341, F511_13774, F511_22314, F511_46979, F511_25294, F511_21885, F511_28584, F511_33970, F511_39843, F511_00283, F511_13844, F511_07781, F511_39870, F511_33920, F511_28203, F511_29003, F511_12155, F511_27424, F511_43225, F511_00476, F511_42312, F511_31827, F511_35744,
F511_05205, F511_34882, F511_29142, F511_12884, F511_06008, F511_35403, F511_24103, F511_30224, F511_19857, F511_14749, F511_17621, F511_43362, F511_11859, F511_44210, F511_44850, F511_40056, F511_15470, F511_09921, F511_30667, F511_07929, F511_17277, F511_18241, F511_04449, F511_30726, F511_28677,
F511_08351, F511_40284, F511_46480, F511_46418, F511_42436, F511_29781, F511_14404, F511_02722, F511_03569, F511_42816, F511_38010, F511_18279, F511_02573, F511_39601, F511_23510, F511_30459, F511_38380, F511_43938, F511_03382, F511_33485, F511_19380, F511_25180, F511_32914, F511_02517, F511_22102,
F511_06679, F511_17091, F511_44420, F511_29662, F511_26544, F511_37061, F511_28651, F511_13171, F511_40841, F511_37804, F511_10695, F511_01706, F511_29606, F511_42686, F511_38496, F511_40996, F511_18217, F511_22015, F511_46121, F511_23025, F511_35618, F511_29916, F511_09153, F511_28907, F511_02136,
F511_45611, F511_30809, F511_24414, F511_26425, F511_21164, F511_26634, F511_27056, F511_33494, F511_30083, F511_35331, F511_18604, F511_05395, F511_09293, F511_31001, F511_45006, F511_12225, F511_37026, F511_41073, F511_13969, F511_27197, F511_44591, F511_21932, F511_42424, F511_14121, F511_20834,
F511_23355, F511_45171, F511_18243, F511_27441, F511_16084, F511_14912, F511_19114, F511_30137, F511_13629, F511_30830, F511_39594, F511_07083, F511_32336, F511_15853, F511_15697, F511_03468, F511_12393, F511_45027, F511_26062, F511_15320, F511_46413, F511_43258, F511_11407, F511_02298, F511_21356,
F511_08588, F511_37780, F511_15769, F511_17961, F511_30420, F511_09285, F511_07479, F511_02078, F511_10366, F511_02986, F511_15658, F511_18096, F511_02658, F511_33316, F511_23698, F511_06948, F511_23495, F511_20084, F511_24299, F511_46950, F511_40229, F511_44186, F511_17670, F511_41169, F511_45465,
F511_22469, F511_09555, F511_20609, F511_37459, F511_41288, F511_29890, F511_29934, F511_24262, F511_18621, F511_39072, F511_32594, F511_06227, F511_45261, F511_15590, F511_38076, F511_09697, F511_37783, F511_19829, F511_36234, F511_14713, F511_35391, F511_43837, F511_39297, F511_26603, F511_27463,
F511_38345, F511_39825, F511_29756, F511_25077, F511_17090, F511_45554, F511_36315, F511_33404, F511_04000, F511_24931, F511_17079, F511_39348, F511_28888, F511_35658, F511_12958, F511_07455, F511_16892, F511_41289, F511_32510, F511_37242, F511_15030, F511_00726, F511_06893, F511_36908, F511_11037,
F511_01133, F511_39569, F511_19229, F511_13564, F511_26060, F511_14460, F511_03184, F511_19155, F511_17952, F511_20543, F511_07212, F511_33266, F511_43265, F511_10633, F511_12223, F511_40718, F511_45416, F511_26601, F511_36839, F511_37951, F511_23653, F511_21868, F511_40830, F511_41517, F511_26450,
F511_25238, F511_15136, F511_29164, F511_24104, F511_24806, F511_26837, F511_43297, F511_19642, F511_38497, F511_04592, F511_40729, F511_01682, F511_08430, F511_07277, F511_39198, F511_42722, F511_19848, F511_08136, F511_20968, F511_08709, F511_46697, F511_00047, F511_01248, F511_28359, F511_17391,
F511_05614, F511_34065, F511_14945, F511_43278, F511_16480, F511_09820, F511_17979, F511_13277, F511_04734, F511_34397, F511_46223, F511_10271, F511_37360, F511_33522, F511_21184, F511_31293, F511_16842, F511_46154, F511_27988, F511_41931, F511_10885, F511_16490, F511_26218, F511_44828, F511_21293,
F511_28776, F511_05908, F511_45365, F511_14536, F511_36002, F511_41655, F511_32654, F511_45867, F511_03274, F511_22771, F511_30331, F511_01772, F511_18527, F511_19761, F511_46188, F511_28020, F511_24971, F511_16479, F511_04999, F511_11935, F511_46897, F511_11576, F511_07221, F511_07666, F511_41330,
F511_42099, F511_30452, F511_26326, F511_25122, F511_21951, F511_29440, F511_18936, F511_38293, F511_31096, F511_38015, F511_24097, F511_26979, F511_23367, F511_00252, F511_07569, F511_23492, F511_34621, F511_41647, F511_23232, F511_22279, F511_15147, F511_32708, F511_07826, F511_39914, F511_24649,
F511_45533, F511_35970, F511_36343, F511_06832, F511_32912, F511_27968, F511_43092, F511_15125, F511_31460, F511_19208, F511_37572, F511_33020, F511_23837, F511_01163, F511_43660, F511_40257, F511_17888, F511_05180, F511_29079, F511_16272, F511_25040, F511_42109, F511_21634, F511_33842, F511_28360,
F511_42092, F511_27856, F511_46348, F511_21120, F511_45326, F511_40917, F511_44672, F511_42308, F511_46582, F511_22058, F511_06657, F511_00092, F511_32775, F511_44581, F511_08666, F511_03858, F511_44035, F511_01994, F511_37544, F511_20040, F511_17953, F511_31564, F511_37066, F511_10172, F511_32126,
F511_31562, F511_05311, F511_36564, F511_08033, F511_03219, F511_16757, F511_27126, F511_36071, F511_24769, F511_05364, F511_17068, F511_30326, F511_20514, F511_29892, F511_32992, F511_09632, F511_29611, F511_35725, F511_04640, F511_09818, F511_28273, F511_18152, F511_30001, F511_23055, F511_19525,
F511_37174, F511_09345, F511_32900, F511_37336, F511_39671, F511_30751, F511_11923, F511_21376, F511_34933, F511_41076, F511_31681, F511_09571, F511_10317, F511_26887, F511_37660, F511_34588, F511_15781, F511_30896, F511_30271, F511_13787, F511_11030, F511_26682, F511_14295, F511_30732, F511_20687,
F511_40235, F511_22362, F511_12957, F511_22798, F511_13610, F511_36039, F511_16050, F511_33531, F511_20073, F511_30135, F511_15457, F511_15526, F511_05880, F511_26677, F511_04986, F511_39905, F511_17913, F511_29221, F511_44713, F511_15774, F511_23963, F511_41799, F511_37836, F511_15352, F511_42223,
F511_38352, F511_22044, F511_22516, F511_08063, F511_10809, F511_45776, F511_12212

Regulon: F511_01357 targets
